Pathway: Terpenoid backbone biosynthesis - Vibrio europaeus
KEGG pathway veu00900
Organism: Vibrio europaeus (Prokaryotes > Bacteria > other Gammaproteobacteria > Vibrio)
Derived from the reference map by orthology, which does not show that the pathway is active here.
Class: Metabolism > Metabolism of terpenoids and polyketides

Terpenoids, also known as isoprenoids, are a large class of natural products consisting of isoprene (C5) units. There are two biosynthetic pathways, the mevalonate pathway and the non-mevalonate pathway or the MEP/DOXP pathway, for the terpenoid building blocks: isopentenyl diphosphate (IPP) and dimethylallyl diphosphate (DMAPP). The action of prenyltransferases then generates higher-order building blocks: geranyl diphosphate (GPP), farsenyl diphosphate (FPP), and geranylgeranyl diphosphate (GGPP), which are the precursors of monoterpenoids (C10), sesquiterpenoids (C15), and diterpenoids (C20), respectively. Condensation of these building blocks gives rise to the precursors of sterols (C30) and carotenoids (C40). The MEP/DOXP pathway is absent in higher animals and fungi, but in green plants the MEP/DOXP and mevalonate pathways co-exist in separate cellular compartments. The MEP/DOXP pathway, operating in the plastids, is responsible for the formation of essential oil monoterpenes and linalyl acetate, some sesquiterpenes, diterpenes, and carotenoids and phytol. The mevalonate pathway, operating in the cytosol, gives rise to triterpenes, sterols, and most sesquiterpenes.

## C5 isoprenoid biosynthesis, non-mevalonate pathway (module M00096, partly present)
1) D-Glyceraldehyde 3-phosphate + Pyruvate <=> 1-Deoxy-D-xylulose 5-phosphate. Pyruvate + D-Glyceraldehyde 3-phosphate <=> 1-Deoxy-D-xylulose 5-phosphate + CO2 (R05636, EC 2.2.1.7). Catalysed by 1-deoxy-D-xylulose-5-phosphate synthase: dxs (IXK98_12660).
2) 1-Deoxy-D-xylulose 5-phosphate => 2-C-Methyl-D-erythritol 4-phosphate. 2-C-Methyl-D-erythritol 4-phosphate + NADP+ <=> 1-Deoxy-D-xylulose 5-phosphate + NADPH + H+ (R05688, EC 1.1.1.267). Catalysed by 1-deoxy-D-xylulose-5-phosphate reductoisomerase: ispC (IXK98_20655).
3) 2-C-Methyl-D-erythritol 4-phosphate => 4-(Cytidine 5'-diphospho)-2-C-methyl-D-erythritol. 2-C-Methyl-D-erythritol 4-phosphate + CTP <=> 4-(Cytidine 5'-diphospho)-2-C-methyl-D-erythritol + Diphosphate (R05633, EC 2.7.7.60). Catalysed by 2-C-methyl-D-erythritol 4-phosphate cytidylyltransferase: ispD (IXK98_10765).
4) 4-(Cytidine 5'-diphospho)-2-C-methyl-D-erythritol => 2-Phospho-4-(cytidine 5'-diphospho)-2-C-methyl-D-erythritol. 4-(Cytidine 5'-diphospho)-2-C-methyl-D-erythritol + ATP <=> 2-Phospho-4-(cytidine 5'-diphospho)-2-C-methyl-D-erythritol + ADP (R05634, EC 2.7.1.148). Catalysed by 4-diphosphocytidyl-2-C-methyl-D-erythritol kinase: ispE (IXK98_19900).
5) 2-Phospho-4-(cytidine 5'-diphospho)-2-C-methyl-D-erythritol => 2-C-Methyl-D-erythritol 2,4-cyclodiphosphate. 2-Phospho-4-(cytidine 5'-diphospho)-2-C-methyl-D-erythritol <=> 2-C-Methyl-D-erythritol 2,4-cyclodiphosphate + CMP (R05637, EC 4.6.1.12). Catalysed by 2-C-methyl-D-erythritol 2,4-cyclodiphosphate synthase: ispF (IXK98_10770).
6) 2-C-Methyl-D-erythritol 2,4-cyclodiphosphate => 1-Hydroxy-2-methyl-2-butenyl 4-diphosphate. 2-C-Methyl-D-erythritol 2,4-cyclodiphosphate + 2 Reduced ferredoxin <=> 1-Hydroxy-2-methyl-2-butenyl 4-diphosphate + H2O + 2 Oxidized ferredoxin (R08689, EC 1.17.7.1). Catalysed by (E)-4-hydroxy-3-methylbut-2-enyl-diphosphate synthase: ispG (IXK98_12090). Alternatively: 1-Hydroxy-2-methyl-2-butenyl 4-diphosphate + H2O + Oxidized flavodoxin <=> 2-C-Methyl-D-erythritol 2,4-cyclodiphosphate + Reduced flavodoxin (R10859, EC 1.17.7.3). Catalysed by (E)-4-hydroxy-3-methylbut-2-enyl-diphosphate synthase: ispG.
7) 1-Hydroxy-2-methyl-2-butenyl 4-diphosphate => Isopentenyl diphosphate. 1-Hydroxy-2-methyl-2-butenyl 4-diphosphate + 2 Reduced ferredoxin + 2 H+ <=> Isopentenyl diphosphate + 2 Oxidized ferredoxin + H2O (R05884, EC 1.17.7.4). Catalysed by 4-hydroxy-3-methylbut-2-en-1-yl diphosphate reductase: ispH (IXK98_11315).
8) Isopentenyl diphosphate <=> Dimethylallyl diphosphate. Reaction R01123. No gene is listed for this step.

## C10-C20 isoprenoid biosynthesis, bacteria (module M00364, partly present)
1) Dimethylallyl diphosphate + Isopentenyl diphosphate => Geranyl diphosphate. Dimethylallyl diphosphate + Isopentenyl diphosphate <=> Diphosphate + Geranyl diphosphate (R01658, EC 2.5.1.1). Catalysed by farnesyl diphosphate synthase: ispA (IXK98_12665).
2) Geranyl diphosphate + Isopentenyl diphosphate => trans,trans-Farnesyl diphosphate. Geranyl diphosphate + Isopentenyl diphosphate <=> Diphosphate + trans,trans-Farnesyl diphosphate (R02003, EC 2.5.1.10). Catalysed by farnesyl diphosphate synthase: ispA.
3) trans,trans-Farnesyl diphosphate + Isopentenyl diphosphate => Geranylgeranyl diphosphate. Reaction R02061. No gene is listed for this step.

## Further reactions
* Acetyl-CoA <=> Acetoacetyl-CoA. 2 Acetyl-CoA <=> CoA + Acetoacetyl-CoA (R00238, EC 2.3.1.9). Catalysed by acetyl-CoA C-acetyltransferase: IXK98_02400, IXK98_06915, IXK98_07680.
* (S)-3-Hydroxy-3-methylglutaryl-CoA => (R)-Mevalonate. (R)-Mevalonate + CoA + 2 NADP+ <=> (S)-3-Hydroxy-3-methylglutaryl-CoA + 2 NADPH + 2 H+ (R02082, EC 1.1.1.34). Catalysed by hydroxymethylglutaryl-CoA reductase (NADPH): IXK98_07875.
* trans-Anhydromevalonate 5-phosphate => Isopentenyl phosphate. trans-Anhydromevalonate 5-phosphate <=> Isopentenyl phosphate + CO2 (R12895, EC 4.1.1.126). Catalysed by flavin prenyltransferase: IXK98_22280.
* 1-Hydroxy-2-methyl-2-butenyl 4-diphosphate => Dimethylallyl diphosphate. Dimethylallyl diphosphate + 2 Oxidized ferredoxin + H2O <=> 1-Hydroxy-2-methyl-2-butenyl 4-diphosphate + 2 Reduced ferredoxin + 2 H+ (R08210, EC 1.17.7.4). Catalysed by 4-hydroxy-3-methylbut-2-en-1-yl diphosphate reductase: ispH.
* trans,trans-Farnesyl diphosphate => di-trans,poly-cis-Undecaprenyl diphosphate. trans,trans-Farnesyl diphosphate + 8 Isopentenyl diphosphate <=> di-trans,poly-cis-Undecaprenyl diphosphate + 8 Diphosphate (R06447, EC 2.5.1.31). Catalysed by undecaprenyl diphosphate synthase: IXK98_20665.
* trans,trans-Farnesyl diphosphate => all-trans-Octaprenyl diphosphate. trans,trans-Farnesyl diphosphate + 5 Isopentenyl diphosphate <=> all-trans-Octaprenyl diphosphate + 5 Diphosphate (R09248, EC 2.5.1.90). Catalysed by octaprenyl-diphosphate synthase: ispB (IXK98_10570).

## Compounds on the reference map, across all species
Pyruvate; Acetyl-CoA; D-Glyceraldehyde 3-phosphate; Isopentenyl diphosphate; Dimethylallyl diphosphate; Acetoacetyl-CoA; Geranyl diphosphate; Geranylgeranyl diphosphate; (S)-3-Hydroxy-3-methylglutaryl-CoA; (R)-Mevalonate; trans,trans-Farnesyl diphosphate; (R)-5-Phosphomevalonate; (2E,6E)-Farnesol; (R)-5-Diphosphomevalonate; all-trans-Hexaprenyl diphosphate; cis-1,4-Polyisoprene; 2-trans,6-trans-Farnesal; all-trans-Nonaprenyl diphosphate; all-trans-Octaprenyl diphosphate; all-trans-Heptaprenyl diphosphate; all-trans-Pentaprenyl diphosphate; Protein C-terminal S-farnesyl-L-cysteine; di-trans,poly-cis-Undecaprenyl diphosphate; Protein C-terminal S-farnesyl-L-cysteine methyl ester; Phytyl diphosphate; ditrans,polycis-Polyprenyl diphosphate; Polyprenol; 2-C-Methyl-D-erythritol 4-phosphate; 4-(Cytidine 5'-diphospho)-2-C-methyl-D-erythritol; 2-Phospho-4-(cytidine 5'-diphospho)-2-C-methyl-D-erythritol; 1-Deoxy-D-xylulose 5-phosphate; 2-C-Methyl-D-erythritol 2,4-cyclodiphosphate; 1-Hydroxy-2-methyl-2-butenyl 4-diphosphate; Isoprene; 2-cis,6-trans-Farnesyl diphosphate; all-trans-Decaprenyl diphosphate; trans,octacis-Decaprenyl diphosphate; Farnesylcysteine; 2-cis,6-cis-Farnesyl diphosphate; tritrans,heptacis-Undecaprenyl diphosphate; trans,polycis-Polyprenyl diphosphate; S-Farnesyl protein; trans,trans-Farnesyl phosphate; Isopentenyl phosphate; (R)-Mevalonate 3-phosphate; (R)-Mevalonate 3,5-bisphosphate; trans-Anhydromevalonate 5-phosphate

## Related pathways
* Glycolysis / Gluconeogenesis; Ubiquinone and other terpenoid-quinone biosynthesis; Cysteine and methionine metabolism
